Lyases: carbon-oxygen lyases (EC 4.2) in the metabolic network seed_Seed257313_1 of Bordetella pertussis (strain Tohama I / ATCC BAA-589 / NCTC 13251)

- carbonate hydro-lyase (carbon-dioxide-forming) (rxn00102): hydrogencarbonate + H(+) <=> CO2 + H2O [cytoplasm]. Genes: peg.3021. EC 4.2.1.1
- D-erythro-1-(Imidazol-4-yl)glycerol 3-phosphate hydro-lyase (rxn02473): D-erythro-1-(imidazol-4-yl)glycerol 3-phosphate => 3-(imidazol-4-yl)-2-oxopropyl phosphate + H2O [cytoplasm]. Genes: peg.3341. EC 4.2.1.19
- glycerone-phosphate phosphate-lyase (methylglyoxal-forming) (rxn00748): dihydroxyacetone phosphate => methylglyoxal + phosphate [cytoplasm]. Genes: peg.1589. EC 4.2.3.3
- 5-aminolevulinate hydro-lyase (adding 5-aminolevulinate and cyclizing; porphobilinogen-forming) (rxn00029): 2 5-aminolevulinate => H(+) + porphobilinogen + 2 H2O [cytoplasm]. Genes: peg.3226. EC 4.2.1.24
- 4a-hydroxytetrahydrobiopterin hydro-lyase (rxn03236): (4aS,6R)-4a-hydroxy-L-erythro-5,6,7,8-tetrahydrobiopterin <=> (6R)-L-erythro-6,7-dihydrobiopterin + H2O [cytoplasm]. Genes: peg.2932. EC 4.2.1.96
- O-phospho-L-homoserine phosphate-lyase (adding water;L-threonine-forming) (rxn01069): O-phospho-L-homoserine + H2O => L-threonine + phosphate [cytoplasm]. Genes: peg.3672 or peg.2456. EC 4.2.3.1
- Hydroxymethylbilane hydro-lyase(cyclizing) (rxn02264): uroporphyrinogen III + H2O <=> hydroxymethylbilane [cytoplasm]. Genes: peg.2237. EC 4.2.1.75
- (S)-3-Hydroxytetradecanoyl-CoA hydro-lyase (rxn03241): (2E)-tetradecenoyl-CoA + H2O <=> (3S)-hydroxytetradecanoyl-CoA [cytoplasm]. Genes: peg.2916 or peg.24 or peg.263 or peg.585 or peg.2826 or peg.546 or peg.1828 or peg.360 or peg.2892 or peg.1570 or peg.1591 or peg.2251 or peg.3414 or peg.3461 or peg.3499 or peg.552. EC 4.2.1.17
- 4-methyl-3-hydroxy-hexanoyl-ACP hydro-lyase (rxn05361): 4-methyl-3-hydroxy-hexanoyl-ACP <=> 4-methyl-trans-hex-2-enoyl-ACP + H2O [cytoplasm]. Genes: peg.1250. EC 4.2.1.0
- 6-methyl-3-hydroxy-octanoyl-ACP hydro-lyase (rxn05365): 6-methyl-3-hydroxy-octanoyl-ACP <=> 6-methyl-trans-oct-2-enoyl-ACP + H2O [cytoplasm]. Genes: peg.1250. EC 4.2.1.0
- 8-methyl-3-hydroxy-decanoyl-ACP hydro-lyase (rxn05369): 8-methyl-3-hydroxy-decanoyl-ACP <=> 8-methyl-trans-dec-2-enoyl-ACP + H2O [cytoplasm]. Genes: peg.1250. EC 4.2.1.0
- 10-methyl-3-hydroxy-dodecanoyl-ACP hydro-lyase (rxn05373): 10-methyl-trans-dodec-2-enoyl-ACP + H2O <=> 10-methyl-3-hydroxy-dodecanoyl-ACP [cytoplasm]. Genes: peg.1250. EC 4.2.1.0
- 12-methyl-3-hydroxy-tetra-decanoyl-ACP hydro-lyase (rxn05377): 12-methyl-trans-tetra-dec-2-enoyl-ACP + H2O <=> 12-methyl-3-hydroxy-tetra-decanoyl-ACP [cytoplasm]. Genes: peg.1250. EC 4.2.1.0
- 14-methyl-3-hydroxy-hexa-decanoyl-ACP hydro-lyase (rxn05381): 14-methyl-trans-hexa-dec-2-enoyl-ACP + H2O <=> 14-methyl-3-hydroxy-hexa-decanoyl-ACP [cytoplasm]. Genes: peg.1250. EC 4.2.1.0
- 5-methyl-3-hydroxy-hexanoyl-ACP hydro-lyase (rxn05386): 5-methyl-3-hydroxy-hexanoyl-ACP <=> 5-methyl-trans-hex-2-enoyl-ACP + H2O [cytoplasm]. Genes: peg.1250. EC 4.2.1.0
- 7-methyl-3-hydroxy-octanoyl-ACP hydro-lyase (rxn05390): 7-methyl-3-hydroxy-octanoyl-ACP <=> 7-methyl-trans-oct-2-enoyl-ACP + H2O [cytoplasm]. Genes: peg.1250. EC 4.2.1.0
- 9-methyl-3-hydroxy-decanoyl-ACP hydro-lyase (rxn05394): 9-methyl-3-hydroxy-decanoyl-ACP <=> 9-methyl-trans-dec-2-enoyl-ACP + H2O [cytoplasm]. Genes: peg.1250. EC 4.2.1.0
- 11-methyl-3-hydroxy-dodecanoyl-ACP hydro-lyase (rxn05398): 11-methyl-trans-dodec-2-enoyl-ACP + H2O <=> 11-methyl-3-hydroxy-dodecanoyl-ACP [cytoplasm]. Genes: peg.1250. EC 4.2.1.0
- 13-methyl-3-hydroxy-tetra-decanoyl-ACP hydro-lyase (rxn05402): 13-methyl-trans-tetra-dec-2-enoyl-ACP + H2O <=> 13-methyl-3-hydroxy-tetra-decanoyl-ACP [cytoplasm]. Genes: peg.1250. EC 4.2.1.0
- 15-methyl-3-hydroxy-hexa-decanoyl-ACP hydro-lyase (rxn05406): 15-methyl-trans-hexa-dec-2-enoyl-ACP + H2O <=> 15-methyl-3-hydroxy-hexa-decanoyl-ACP [cytoplasm]. Genes: peg.1250. EC 4.2.1.0
- 4-methyl-3-hydroxy-pentanoyl-ACP hydro-lyase (rxn05411): 4-methyl-3-hydroxy-pentanoyl-ACP <=> 4-methyl-trans-pent-2-enoyl-ACP + H2O [cytoplasm]. Genes: peg.1250. EC 4.2.1.0
- 6-methyl-3-hydroxy-heptanoyl-ACP hydro-lyase (rxn05415): 6-methyl-3-hydroxy-heptanoyl-ACP <=> 6-methyl-trans-hept-2-enoyl-ACP + H2O [cytoplasm]. Genes: peg.1250. EC 4.2.1.0
- 8-methyl-3-hydroxy-nonanoyl-ACP hydro-lyase (rxn05419): 8-methyl-3-hydroxy-nonanoyl-ACP <=> 8-methyl-trans-non-2-enoyl-ACP + H2O [cytoplasm]. Genes: peg.1250. EC 4.2.1.0
- 10-methyl-3-hydroxy-undecanoyl-ACP hydro-lyase (rxn05423): 10-methyl-trans-undec-2-enoyl-ACP + H2O <=> 10-methyl-3-hydroxy-undecanoyl-ACP [cytoplasm]. Genes: peg.1250. EC 4.2.1.0
- 12-methyl-3-hydroxy-tridecanoyl-ACP hydro-lyase (rxn05427): 12-methyl-trans-tridec-2-enoyl-ACP + H2O <=> 12-methyl-3-hydroxy-tridecanoyl-ACP [cytoplasm]. Genes: peg.1250. EC 4.2.1.0
- 14-methyl-3-hydroxy-pentadecanoyl-ACP hydro-lyase (rxn05431): 14-methyl-trans-pentadec-2-enoyl-ACP + H2O <=> 14-methyl-3-hydroxy-pentadecanoyl-ACP [cytoplasm]. Genes: peg.1250. EC 4.2.1.0
- trans-Octodec-2-enoyl-ACP hydro-lyase (rxn05462): 3-Hydroxyoctodecanoyl-ACP <=> trans-Octodec-2-enoyl-ACP + H2O [cytoplasm]. Genes: peg.1250. EC 4.2.1.0
- (2S,3R)-3-Hydroxybutane-1,2,3-tricarboxylate hydro-lyase (rxn03061): (2S,3R)-3-hydroxybutane-1,2,3-tricarboxylate <=> 2-methyl-cis-aconitate + H2O [cytoplasm]. Genes: peg.1767 or peg.1760. EC 4.2.1.99
- prephenate hydro-lyase (decarboxylating; phenylpyruvate-forming) (rxn01000): H(+) + prephenate => CO2 + 3-phenylpyruvate + H2O [cytoplasm]. Genes: peg.2030 or peg.826. EC 4.2.1.51
- (S)-3-Hydroxyisobutyryl-CoA hydro-lyase (rxn02949): 2-methylpropenoyl-CoA + H2O <=> (R)-3-hydroxy-isobutanoyl-CoA [cytoplasm]. Genes: peg.2916 or peg.24 or peg.263 or peg.585 or peg.2826 or peg.546 or peg.1828 or peg.360 or peg.2892 or peg.1570 or peg.1591 or peg.2251 or peg.3414 or peg.3461 or peg.3499 or peg.552. EC 4.2.1.17
- 2-Dehydro-3-deoxy-D-arabino-heptonate 7-phosphate phosphate-lyase (cyclyzing) (rxn02212): 7-phospho-2-dehydro-3-deoxy-D-arabino-heptonate => 3-dehydroquinate + phosphate [cytoplasm]. Genes: peg.3235. EC 4.2.3.4
- 3-Dehydroquinate hydro-lyase (rxn02213): 3-dehydroquinate => 3-dehydroshikimate + H2O [cytoplasm]. Genes: peg.2646. EC 4.2.1.10
- (S)-Hydroxyhexanoyl-CoA hydro-lyase (rxn03250): (2E)-hexenoyl-CoA + H2O <=> (3S)-hydroxyhexanoyl-CoA [cytoplasm]. Genes: peg.2916 or peg.24 or peg.263 or peg.585 or peg.2826 or peg.546 or peg.1828 or peg.360 or peg.2892 or peg.1570 or peg.1591 or peg.2251 or peg.3414 or peg.3461 or peg.3499 or peg.552. EC 4.2.1.17
- (S)-3-Hydroxydodecanoyl-CoA hydro-lyase (rxn02911): (2E)-dodecenoyl-CoA + H2O <=> (3S)-3-hydroxydodecanoyl-CoA [cytoplasm]. Genes: peg.2916 or peg.24 or peg.263 or peg.585 or peg.2826 or peg.546 or peg.1828 or peg.360 or peg.2892 or peg.1570 or peg.1591 or peg.2251 or peg.3414 or peg.3461 or peg.3499 or peg.552. EC 4.2.1.17
- citrate hydro-lyase (cis-aconitate-forming) (rxn00974): cis-aconitate + H2O <=> citrate [cytoplasm]. Genes: peg.1767. EC 4.2.1.3
- isocitrate hydro-lyase (cis-aconitate-forming) (rxn01388): cis-aconitate + H2O <=> isocitrate(3-) [cytoplasm]. Genes: peg.1767. EC 4.2.1.3
- citrate hydroxymutase (rxn00973): citrate <=> isocitrate(3-) [cytoplasm]. Genes: peg.1767 or peg.1760. EC 4.2.1.3
- 2-Hydroxybutane-1,2,3-tricarboxylate hydro-lyase (rxn03060): (2R,3S)-2-methylcitrate(3-) <=> 2-methyl-cis-aconitate + H2O [cytoplasm]. Genes: peg.2077 and peg.2079. EC 4.2.1.79
- (S)-3-Hydroxyhexadecanoyl-CoA hydro-lyase (rxn03240): (2E)-hexadecenoyl-CoA + H2O <=> (3S)-hydroxyhexadecanoyl-CoA [cytoplasm]. Genes: peg.2916 or peg.24 or peg.263 or peg.585 or peg.2826 or peg.546 or peg.1828 or peg.360 or peg.2892 or peg.1570 or peg.1591 or peg.2251 or peg.3414 or peg.3461 or peg.3499 or peg.552. EC 4.2.1.17
- 2-Isopropylmalate hydro-lyase (rxn02789): 2-isopropylmaleate + H2O <=> (2S)-2-isopropylmalate [cytoplasm]. Genes: peg.1185 or (peg.1296 and peg.1297). EC 4.2.1.33
- 3-Isopropylmalate hydro-lyase (rxn02811): 2-isopropylmaleate + H2O <=> (2R,3S)-3-isopropylmalate [cytoplasm]. Genes: peg.1185 or (peg.1296 and peg.1297). EC 4.2.1.33
- dTDPglucose 4,6-hydro-lyase (rxn01997): dTDP-alpha-D-glucose => dTDP-4-dehydro-6-deoxy-alpha-D-glucose + H2O [cytoplasm]. Genes: peg.92 or peg.581. EC 4.2.1.46
- L-serine hydro-lyase [adding 1-C-(indol-3-yl)glycerol 3-phosphate; L-tryptophan and glyceraldehyde-3-phosphate-forming] (rxn01964): L-tryptophan + D-glyceraldehyde 3-phosphate + H2O <=> (1S,2R)-1-C-(indol-3-yl)glycerol 3-phosphate + L-serine [cytoplasm]. Genes: peg.3172 and peg.3173. EC 4.2.1.20
- L-serine hydro-lyase (adding indole; L-tryptophan-forming) (rxn00474): L-tryptophan + H2O <=> indole + L-serine [cytoplasm]. Genes: peg.3172 and peg.3173. EC 4.2.1.20
- (S)-Hydroxyoctanoyl-CoA hydro-lyase (rxn03247): (2E)-octenoyl-CoA + H2O <=> (3S)-hydroxyoctanoyl-CoA [cytoplasm]. Genes: peg.2916 or peg.24 or peg.263 or peg.585 or peg.2826 or peg.546 or peg.1828 or peg.360 or peg.2892 or peg.1570 or peg.1591 or peg.2251 or peg.3414 or peg.3461 or peg.3499 or peg.552. EC 4.2.1.17
- (S)-Hydroxydecanoyl-CoA hydro-lyase (rxn03245): (3S)-hydroxydecanoyl-CoA <=> (2E)-decenoyl-CoA + H2O [cytoplasm]. Genes: peg.2916 or peg.24 or peg.263 or peg.585 or peg.2826 or peg.546 or peg.1828 or peg.360 or peg.2892 or peg.1570 or peg.1591 or peg.2251 or peg.3414 or peg.3461 or peg.3499 or peg.552. EC 4.2.1.17
- uracil hydro-lyase (adding D-ribose 5-phosphate;pseudouridine-5'-phosphate-forming) (rxn00776): alpha-D-ribofuranose 5-phosphate + Uracil <=> 2 H(+) + psi-UMP + H2O [cytoplasm]. Genes: (peg.1001 and peg.1094 and peg.411) or (peg.1099 and peg.1301). EC 4.2.1.70
- (R)-2,3-Dihydroxy-3-methylpentanoate hydro-lyase (rxn03437): (2R,3R)-2,3-dihydroxy-3-methylpentanoate => (S)-3-methyl-2-oxopentanoate + H2O [cytoplasm]. Genes: peg.248 or peg.2688. EC 4.2.1.9
- (2S,3S)-3-Hydroxy-2-methylbutanoyl-CoA hydro-liase (rxn02934): (2E)-2-methylbut-2-enoyl-CoA + H2O <=> (2S,3S)-3-hydroxy-2-methylbutanoyl-CoA [cytoplasm]. Genes: peg.2916 or peg.24 or peg.263 or peg.585 or peg.2826 or peg.546 or peg.1828 or peg.360 or peg.2892 or peg.1570 or peg.1591 or peg.2251 or peg.3414 or peg.3461 or peg.3499 or peg.552. EC 4.2.1.17
- (S)-3-Hydroxybutanoyl-CoA hydro-lyase (rxn02167): (3S)-3-hydroxybutanoyl-CoA <=> (2E)-butenoyl-CoA + H2O [cytoplasm]. Genes: peg.2916 or peg.24 or peg.263 or peg.585 or peg.2826 or peg.546 or peg.1828 or peg.360 or peg.2892 or peg.1570 or peg.1591 or peg.2251 or peg.3414 or peg.3461 or peg.3499 or peg.552. EC 4.2.1.17
- (S)-3-Hydroxy-3-methylglutaryl-CoA hydro-lyase (trans-3-methylglutaconyl-CoA-forming) (rxn01504): (3S)-3-hydroxy-3-methylglutaryl-CoA <=> 3-methyl-(2E)-glutaconyl-CoA + H2O [cytoplasm]. Genes: peg.1496 or peg.3410. EC 4.2.1.18
- (S)-malate hydro-lyase (fumarate-forming) (rxn00799): (S)-malate <=> fumarate + H2O [cytoplasm]. Genes: peg.213. EC 4.2.1.2
- O-Phospho-4-hydroxy-L-threonine phospho-lyase (adding water) (rxn03446): 4-(phosphooxy)-L-threonine + H2O => 4-hydroxy-L-threonine + phosphate [cytoplasm]. Genes: peg.3672 or peg.2456. EC 4.2.3.1
- 5-O-(1-Carboxyvinyl)-3-phosphoshikimate phosphate-lyase (chorismate-forming) (rxn01255): 5-O-(1-carboxyvinyl)-3-phosphoshikimate => chorismate + phosphate [cytoplasm]. Genes: peg.1279. EC 4.2.3.5
- 2,3-Dihydroxy-3-methylbutanoate hydro-lyase (rxn00898): (2R)-2,3-dihydroxy-3-methylbutanoate => 3-methyl-2-oxobutanoate + H2O [cytoplasm]. Genes: peg.248 or peg.2688. EC 4.2.1.9
- 2-phospho-D-glycerate hydro-lyase (phosphoenolpyruvate-forming) (rxn00459): (2R)-2-phosphoglycerate <=> phosphoenolpyruvate + H2O [cytoplasm]. Genes: peg.2093. EC 4.2.1.11
